Organism: Triticum dicoccoides
Source: MapMan bin assignment (PLAZA 5.0)

Genes assigned to this bin (23):
LOC119268998 LOC119276990 LOC119301218 LOC119301306 LOC119303861 LOC119308844 LOC119312565 LOC119329628 LOC119330491 LOC119331007 LOC119331193 LOC119337351 LOC119338310 LOC119353677 LOC119362851 TRIDC1AG001650 TRIDC1AG019480 TRIDC1AG020040 TRIDC1BG002410 TRIDC3AG037040 TRIDC5AG046830 TRIDC5BG050630 TRIDC7BG046390

MapMan bin: Vesicle trafficking > post-Golgi trafficking > vesicle tethering > RAB-GTPase activities > A-class RAB GTPase
Identifier: 22.3.4.1.1
Parent bin: Vesicle trafficking > post-Golgi trafficking > vesicle tethering > RAB-GTPase activities
